Carbohydrate-active enzymes of one genome, by CAZy family (locus or protein name [GenBank protein]).
Glycoside Hydrolases (GH) in 25 proteins; GlycosylTransferases (GT) in 15 proteins; Polysaccharide Lyases (PL) in 3 proteins; Carbohydrate Esterases (CE) in 2 proteins; Carbohydrate-Binding Modules (CBM) in 3 proteins

GH1
  ETT62_06605 [QCK44305.1]
  ETT62_03715 [QCK43773.1]
  ETT62_02800 [QCK43604.1]
  ETT62_07850 (LacG) [QCK44529.1]
GH2
  ETT62_02840 [QCK43612.1]
  ETT62_03560 [QCK43747.1]
GH3
  ETT62_03595 [QCK43754.1]
GH13
  ETT62_08075 [QCK44572.1]
  ETT62_08610 (TreC) [QCK44667.1]
GH18
  ETT62_01865 [QCK43443.1]
GH23
  ETT62_04445 [QCK43913.1]
GH25
  ETT62_06505 [QCK44285.1]
GH32
  ETT62_01855 [QCK43441.1]
GH38
  ETT62_02780 [QCK43600.1]
GH73
  ETT62_05425 [QCK44086.1]
  ETT62_06250 [QCK44238.1]
  ETT62_02055 [QCK43478.1]
  ETT62_05430 [QCK44087.1]
GH77
  ETT62_03825 (MalQ) [QCK43794.1]
GH84
  ETT62_02795 [QCK43603.1]
GH88
  ETT62_06155 [QCK44221.1]
GH125
  ETT62_02785 [QCK43601.1]
GH170
  ETT62_03720 [QCK43774.1]
GHnc
  ETT62_08925 [QCK44727.1]
GT2
  ETT62_05715 [QCK44142.1]
  ETT62_05700 [QCK44139.1]
  ETT62_05730 [QCK44144.1]
  ETT62_08965 [QCK44735.1]
  ETT62_06960 [QCK44370.1]
GT4
  ETT62_06930 [QCK44365.1]
  ETT62_05735 [QCK44145.1]
  ETT62_06935 [QCK44366.1]
GT28
  ETT62_03095 [QCK43659.1]
GT35
  ETT62_03830 (GlgP) [QCK43795.1]
GT51
  ETT62_02525 [QCK43565.1]
  ETT62_00640 [QCK43223.1]
  ETT62_08465 [QCK44641.1]
GT81
  ETT62_06825 [QCK44344.1]
GT119
  ETT62_06230 [QCK44236.1]
PL8
  ETT62_04970 [QCK44004.1]
PL12
  ETT62_06175 [QCK44225.1]
PL16
  ETT62_06275 [QCK44793.1]
CE4
  ETT62_03490 [QCK43734.1]
CE9
  ETT62_02355 (NagA) [QCK43532.1]
CBM41+CBM41+CBM48+GH13
  ETT62_08065 [QCK44571.1]
CBM50
  ETT62_07135 [QCK44399.1]

This is Streptococcus pyogenes emm78.3.